FAD biosynthesis in Saccharopolyspora terrae

Class: Cofactor biosynthesis. Proteins placed by automatic annotation (unreviewed entries).

Sub-pathway: FAD from FMN
Step 1 of 1: FAD synthase (EC 2.7.7.2). Genes: E1181_15925 (A0A4R4VHS4)
  FMN + ATP + H(+) = FAD + diphosphate [RHEA:17237]
Step 1 of 1: FAD synthase (EC 2.7.7.2); riboflavin kinase (EC 2.7.1.26). Genes: E1181_13865 (A0A4V2YB13)
  FMN + ATP + H(+) = FAD + diphosphate [RHEA:17237]
  riboflavin + ATP = FMN + ADP + H(+) [RHEA:14357]
